Allocoprococcus comes FDAARGOS_1339

Carbohydrate-active enzymes of this genome, by CAZy family (locus or protein name [GenBank protein]).
Taxonomy ID: 410072
Lineage: cellular organisms; Bacteria; Bacillati; Bacillota; Clostridia; Lachnospirales; Lachnospiraceae; Allocoprococcus
Glycoside Hydrolases (GH) in 48 proteins; GlycosylTransferases (GT) in 34 proteins; Carbohydrate Esterases (CE) in 3 proteins; Carbohydrate-Binding Modules (CBM) in 17 proteins

GH2 (4): I6K69_14080 [QRT49338.1]; I6K69_12815 [QRT49121.1]; I6K69_15805 [QRT49650.1]; I6K69_05975 [QRT50826.1]
GH2+CBM32+CBM32 (1): I6K69_09230 [QRT48501.1]
GH3 (4): I6K69_08175 [QRT51214.1]; I6K69_06840 [QRT50981.1]; I6K69_06845 [QRT50982.1]; I6K69_06875 [QRT50987.1]
GH5 (1): I6K69_12940 [QRT49144.1]
GH13 (5): I6K69_09010 [QRT48465.1]; I6K69_15945 [QRT49673.1]; I6K69_13860 [QRT49301.1]; I6K69_05965 [QRT50824.1]; I6K69_08480 [QRT51315.1]
GH18 (1): I6K69_10235 [QRT51337.1]
GH23 (3): I6K69_01890 [QRT50090.1]; I6K69_09915 [QRT48620.1]; I6K69_11290 [QRT48860.1]
GH25 (1): I6K69_00240 [QRT51228.1]
GH25+CBM50 (2): I6K69_02455 [QRT50187.1]; I6K69_03285 [QRT50341.1]
GH31 (2): I6K69_09005 [QRT48464.1]; I6K69_08170 (YicI) [QRT51213.1]
GH32 (2): I6K69_09680 [QRT48577.1]; I6K69_13700 [QRT49273.1]
GH35 (1): I6K69_06830 [QRT50979.1]
GH36 (3): I6K69_09785 [QRT48597.1]; I6K69_10490 [QRT48712.1]; I6K69_13855 [QRT49300.1]
GH42 (2): I6K69_13955 [QRT49317.1]; I6K69_05690 [QRT50775.1]
GH43+CBM91 (1): I6K69_12945 [QRT49145.1]
GH65 (1): I6K69_12820 [QRT49122.1]
GH77 (1): I6K69_03850 (MalQ) [QRT50445.1]
GH78 (1): I6K69_06850 [QRT50983.1]
GH94 (1): I6K69_06860 [QRT50985.1]
GH146 (1): I6K69_10590 [QRT48731.1]
GH148 (1): I6K69_06865 (fragment) [QRT51298.1]
GH190 (1): I6K69_03030 [QRT50293.1]
GHnc (2): I6K69_02515 [QRT50199.1]; I6K69_05675 [QRT51288.1]
GT2 (11): I6K69_15220 [QRT49545.1]; I6K69_13110 [QRT49169.1]; I6K69_00100 [QRT49768.1]; I6K69_15185 [QRT49539.1]; I6K69_15235 [QRT49548.1]; I6K69_04525 [QRT50564.1]; I6K69_00120 [QRT51227.1]; I6K69_04600 [QRT50578.1]; I6K69_07000 [QRT51009.1]; I6K69_04590 [QRT50576.1]; I6K69_07065 [QRT51020.1]
GT2+GT2 (2): I6K69_15205 [QRT49543.1]; I6K69_15210 [QRT49544.1]
GT4 (7): I6K69_13080 [QRT49164.1]; I6K69_00075 [QRT49763.1]; I6K69_00080 [QRT49764.1]; I6K69_13815 [QRT49295.1]; I6K69_13805 [QRT49294.1]; I6K69_00105 (fragment) [QRT49769.1]; I6K69_00115 [QRT49771.1]
GT5 (1): I6K69_16270 (GlgA) [QRT49736.1]
GT26 (1): I6K69_13520 [QRT49238.1]
GT28 (1): I6K69_10440 [QRT48702.1]
GT32 (1): I6K69_00140 [QRT49775.1]
GT35 (2): I6K69_10175 [QRT48656.1]; I6K69_03840 (GlgP) [QRT50443.1]
GT51 (1): I6K69_04890 [QRT50632.1]
GT111+GT8 (1): I6K69_04575 (fragment) [QRT50573.1]
GT119 (4): I6K69_14530 [QRT49422.1]; I6K69_14580 [QRT49430.1]; I6K69_02100 [QRT50129.1]; I6K69_03175 [QRT50319.1]
GT125 (1): I6K69_04515 (fragment) [QRT50562.1]
CE4 (2): I6K69_15515 [QRT49596.1]; I6K69_13880 [QRT49305.1]
CE9 (1): I6K69_01685 (NagA) [QRT50058.1]
CBM13+CBM13 (1): I6K69_08985 [QRT48460.1]
CBM13+CBM13+CBM13+CBM13+CBM13 (1): I6K69_04620 [QRT50581.1]
CBM13+CBM13+CBM13+CBM13+CBM13+CBM13+CBM13 (1): I6K69_15390 [QRT49575.1]
CBM13+CBM13+CBM13+CBM13+CBM13+CBM13+CBM13+GHnc (1): I6K69_04610 [QRT50579.1]
CBM13+CBMnc+CBM13+CBM13+CBM13+CBM13 (1): I6K69_15395 [QRT49576.1]
CBM34+GH13 (1): I6K69_11905 [QRT48963.1]
CBM48+GH13 (4): I6K69_09505 (GlgB) [QRT48547.1]; I6K69_15800 (GlgB) [QRT49649.1]; I6K69_14660 (GlgX) [QRT49446.1]; I6K69_02880 [QRT51257.1]
CBM50 (2): I6K69_08845 [QRT48442.1]; I6K69_09125 [QRT48482.1]